Cell cycle organisation > DNA replication > initiation > GINS DNA replication fork maintenance complex > component PSF2
Fragaria vesca, MapMan bin assignment (PLAZA 5.0)

Identifier: 13.2.2.5.2
Parent bin: Cell cycle organisation > DNA replication > initiation > GINS DNA replication fork maintenance complex

Genes assigned to this bin (1):
- FvH4_7g22520
